MapMan bin: Cell cycle organisation > DNA replication > preinitiation > origin recognition complex > component ORC2
Species: Oryza alta
Database: MapMan bin assignment (PLAZA 5.0)
Identifier: 13.2.1.1.2
Parent bin: Cell cycle organisation > DNA replication > preinitiation > origin recognition complex

Genes assigned to this bin (2):
- GWHGAZTO022476
- GWHGAZTO000834
